Path2Models BMID000000140718: Lysine biosynthesis
Organism: Acidovorax citrulli (strain AAC00-1)
17 reactions and 35 genes.
The model assigns no subsystems; reactions are grouped by the KEGG pathway of their KEGG reaction, so a group may be only a fragment of its pathway. Arrows are two-way because the pipeline did not curate directions.

1. ATP:L-aspartate 4-phosphotransferase (MNXR861_i), EC 2.7.2.4
   ATP + L-aspartate(1-) <=> 4-phosphonato-L-aspartic acid(2-) + ADP  (intracellular)
   Genes: Aave_2324 or MetaCyc_GI5W_2352_MONOMER

2. L-Aspartate-4-semialdehyde:NADP+ oxidoreductase (phosphorylating) (MNXR832_i), EC 1.2.1.11
   H(+) + 4-phosphonato-L-aspartic acid(2-) + NADPH <=> L-aspartate 4-semialdehyde + NADP(+) + phosphate  (intracellular)
   Genes: Aave_1219 or MetaCyc_GI5W_1223_MONOMER

3. L-Homoserine:NAD+ oxidoreductase (MNXR3044_i), EC 1.1.1.3
   H(+) + NADH(2-) + L-aspartate 4-semialdehyde <=> L-homoserine zwitterion + NAD(+)  (intracellular)
   Genes: Aave_0011 or Aave_1238

4. L-homoserine:NADP+ oxidoreductase (MNXR3045_i), EC 1.1.1.3
   H(+) + L-aspartate 4-semialdehyde + NADPH <=> L-homoserine zwitterion + NADP(+)  (intracellular)
   Genes: Aave_0011 or Aave_1238 or MetaCyc_GI5W_11_MONOMER or MetaCyc_GI5W_1242_MONOMER

5. 2,3,4,5-Tetrahydrodipicolinate:NADP+ oxidoreductase (MNXR1556_i), EC 1.3.1.26
   H(+) + NADPH + (S)-2,3-dihydrodipicolinate <=> (S)-2,3,4,5-tetrahydrodipicolinate(2-) + NADP(+)  (intracellular)
   Genes: Aave_4553

6. 2,3,4,5-Tetrahydrodipicolinate:NAD+ oxidoreductase (MNXR15595_i), EC 1.3.1.26
   H(+) + NADH(2-) + (S)-2,3-dihydrodipicolinate <=> (S)-2,3,4,5-tetrahydrodipicolinate(2-) + NAD(+)  (intracellular)
   Genes: Aave_4553

7. Succinyl-CoA:2,3,4,5-tetrahydropyridine-2,6-dicarboxylate N-succinyltransferase (MNXR5036_i), EC 2.3.1.117
   H2O + (S)-2,3,4,5-tetrahydrodipicolinate(2-) + succinyl-CoA(5-) <=> CoA + L-2-succinylamino-6-oxoheptanedioate(3-)  (intracellular)
   Genes: Aave_2484

8. N-Succinyl-L-2,6-diaminoheptanedioate:2-oxoglutarate amino-transferase (MNXR32377_i), EC 2.6.1.17
   L-2-succinylamino-6-oxoheptanedioate(3-) + L-glutamate <=> N-(3-carboxylatopropionyl)-LL-2,6-diaminopimelate(2-) + 2-oxoglutarate  (intracellular)
   Genes: Aave_2485 or MetaCyc_GI5W_2516_MONOMER

9. L-2-aminoadipate:2-oxoglutarate aminotransferase (MNXR30562_i), EC 2.6.1.39
   2-oxoglutarate + L-2-aminoadipate <=> 2-oxoadipate(2-) + L-glutamate  (intracellular)
   Genes: Aave_4437

10. N-Succinyl-LL-2,6-diaminoheptanedioate amidohydrolase (MNXR4792_i), EC 3.5.1.18
   succinate(2-) + (2S,6S)-2,6-diaminopimelic acid dizwitterion <=> N-(3-carboxylatopropionyl)-LL-2,6-diaminopimelate(2-) + H2O  (intracellular)
   Genes: Aave_2482 or MetaCyc_GI5W_1110_MONOMER or MetaCyc_GI5W_1113_MONOMER or MetaCyc_GI5W_2513_MONOMER

11. R04336 (MNXR15641_i), EC 3.5.99.-
   H(+) + H2O + (S)-2,3,4,5-tetrahydrodipicolinate(2-) <=> (S)-2-amino-6-oxopimelate  (intracellular)

12. L-aspartate-4-semialdehyde hydro-lyase [adding pyruvate and cyclizing; (2S,4S)-4-hydroxy-2,3,4,5-tetrahydrodipicolinate-forming] (MNXR61396_i), EC 4.3.3.-, 4.3.3.7
   pyruvate + L-aspartate 4-semialdehyde <=> H(+) + H2O + (4S)-4-hydroxy-2,3,4,5-tetrahydro-(2S)-dipicolinate  (intracellular)
   Genes: Aave_1243 or Aave_1337 or Aave_1393 or Aave_2247 or MetaCyc_GI5W_1247_MONOMER or MetaCyc_GI5W_1342_MONOMER or MetaCyc_GI5W_1398_MONOMER

13. UDP-N-acetylmuramoyl-L-alanyl-D-glutamyl-meso-2,6-diaminoheptanedioate:D-alanyl-D-alanine ligase(ADP-forming) (MNXR5251_i), EC 6.3.2.10, 6.3.2.15
   H(+) + UDP-N-acetylmuramoyl-L-alanyl-D-glutamyl-6-carboxy-L-lysyl-D-alanyl-D-alanine + ADP + phosphate <=> UDP-N-acetylmuramoyl-L-alanyl-D-gamma-glutamyl-meso-2,6-diaminoheptanedioate(4-) + ATP + D-alanyl-D-alanine  (intracellular)
   Genes: Aave_0817 or MetaCyc_GI5W_820_MONOMER

14. UDP-N-acetylmuramoyl-L-alanyl-D-glutamate:(L)-meso-2,6-diaminoheptanedioate gamma-ligase (ADP-forming) (MNXR5186_i), EC 6.3.2.13
   H(+) + UDP-N-acetylmuramoyl-L-alanyl-D-gamma-glutamyl-meso-2,6-diaminoheptanedioate(4-) + ADP + phosphate <=> ATP + meso-2,6-diaminopimelic acid dizwitterion + UDP-N-acetylmuramoyl-L-alanyl-D-glutamate(4-)  (intracellular)
   Genes: Aave_0816 or MetaCyc_GI5W_819_MONOMER

15. LL-2,6-Diaminoheptanedioate 2-epimerase (MNXR1432_i), EC 5.1.1.7
   (2S,6S)-2,6-diaminopimelic acid dizwitterion <=> meso-2,6-diaminopimelic acid dizwitterion  (intracellular)
   Genes: Aave_0799 or MetaCyc_GI5W_802_MONOMER

16. meso-2,6-diaminoheptanedioate carboxy-lyase (L-lysine-forming) (MNXR1430_i), EC 4.1.1.20
   H(+) + meso-2,6-diaminopimelic acid dizwitterion <=> CO(2) + L-lysinium(1+)  (intracellular)
   Genes: Aave_0992 or Aave_3805 or MetaCyc_GI5W_3851_MONOMER or MetaCyc_GI5W_996_MONOMER

17. 2-Hydroxybutane-1,2,4-tricarboxylate hydro-lyase (MNXR3441_i), EC 4.2.1.114, 4.2.1.36, 4.2.1.79
   H2O + but-1-ene-1,2,4-tricarboxylate <=> (2R)-homocitrate  (intracellular)
   Genes: Aave_1151